Protein homeostasis > autophagy > nucleation complexes > complex-I component ATG14
Brachypodium distachyon, MapMan bin assignment (PLAZA 5.0)

Identifier: 19.3.2.5
Parent bin: Protein homeostasis > autophagy > nucleation complexes

Genes assigned to this bin (1):
- LOC100838267 (uncharacterized LOC100838267)
